Regulon: Lus10039873.g targets
Species: Linum usitatissimum
Database: PlantRegMap
Method: promoter motif matches that lie in conserved elements or pass the FunTFBS conservation filter

Targets with a functional binding site (FunTFBS) (11):
Lus10004405.g, Lus10005478.g, Lus10007113.g, Lus10012504.g, Lus10021909.g, Lus10021919.g, Lus10026373.g, Lus10029169.g, Lus10031787.g, Lus10041206.g, Lus10042284.g
